Organism: Chlamydomonas reinhardtii
Source: MapMan bin assignment (MapMan 3, JGI v5.5)

Subgroup 1 (1):
- CHLRE_08g382689v5 (uncharacterized protein)

MapMan bin: development > unspecified;protein > degradation > ubiquitin > ubiquitin;protein
Parent bin: development > unspecified;protein > degradation > ubiquitin
Child terms with annotated genes: development > unspecified;protein > degradation > ubiquitin > ubiquitin;protein > degradation (1)
